Pathway: O-Antigen nucleotide sugar biosynthesis - Pandoraea pulmonicola
KEGG pathway ppul00541
Organism: Pandoraea pulmonicola (Prokaryotes > Bacteria > Betaproteobacteria > Pandoraea)
The steps and any description are KEGG's general ones. This genome's genes are matched to them by orthology.
Class: Metabolism > Glycan biosynthesis and metabolism

ADP-LDmanHep biosynthesis, sedoheptulose-7P => ADP-LDmanHep (module M00064, complete in this genome):
(1) Sedoheptulose 7-phosphate <=> D-glycero-beta-D-manno-Heptose 7-phosphate (R05645, EC 5.3.1.28). Catalysed by D-sedoheptulose 7-phosphate isomerase: RO07_07540.
(2) D-glycero-beta-D-manno-Heptose 7-phosphate => D-glycero-beta-D-manno-Heptose 1,7-bisphosphate. ATP + D-glycero-beta-D-manno-Heptose 7-phosphate <=> ADP + D-glycero-beta-D-manno-Heptose 1,7-bisphosphate (R05646, EC 2.7.1.167). Catalysed by D-glycero-beta-D-manno-heptose-7-phosphate kinase: RO07_15120.
(3) D-glycero-beta-D-manno-Heptose 1,7-bisphosphate => D-glycero-beta-D-manno-Heptose 1-phosphate. D-glycero-beta-D-manno-Heptose 1,7-bisphosphate + H2O <=> D-glycero-beta-D-manno-Heptose 1-phosphate + Orthophosphate (R05647, EC 3.1.3.82). Catalysed by D-glycero-D-manno-heptose 1,7-bisphosphate phosphatase: RO07_05120, RO07_21345.
(4) D-glycero-beta-D-manno-Heptose 1-phosphate => ADP-D-glycero-beta-D-manno-heptose. ATP + D-glycero-beta-D-manno-Heptose 1-phosphate <=> Diphosphate + ADP-D-glycero-beta-D-manno-heptose (R05644, EC 2.7.7.70). Catalysed by D-glycero-beta-D-manno-heptose 1-phosphate adenylyltransferase: RO07_10685.
(5) ADP-D-glycero-beta-D-manno-heptose <=> ADP-L-glycero-beta-D-manno-heptose (R05176, EC 5.1.3.20). Catalysed by ADP-L-glycero-D-manno-heptose 6-epimerase: RO07_15125.

CMP-KDO biosynthesis, ribulose-5P => CMP-KDO (module M00063, complete in this genome):
(1) D-Ribulose 5-phosphate <=> D-Arabinose 5-phosphate. D-Arabinose 5-phosphate <=> D-Ribulose 5-phosphate (R01530, EC 5.3.1.13). Catalysed by arabinose-5-phosphate isomerase: RO07_11245.
(2) D-Arabinose 5-phosphate => 3-Deoxy-D-manno-octulosonate 8-phosphate. 3-Deoxy-D-manno-octulosonate 8-phosphate + Orthophosphate <=> Phosphoenolpyruvate + D-Arabinose 5-phosphate + H2O (R03254, EC 2.5.1.55). Catalysed by 2-dehydro-3-deoxyphosphooctonate aldolase (KDO 8-P synthase): RO07_17840.
(3) 3-Deoxy-D-manno-octulosonate 8-phosphate => 3-Deoxy-D-manno-octulosonate. 3-Deoxy-D-manno-octulosonate 8-phosphate + H2O <=> 3-Deoxy-D-manno-octulosonate + Orthophosphate (R03350, EC 3.1.3.45). Catalysed by 3-deoxy-D-manno-octulosonate 8-phosphate phosphatase (KDO 8-P phosphatase): RO07_11240.
(4) 3-Deoxy-D-manno-octulosonate => CMP-3-deoxy-D-manno-octulosonate. CTP + 3-Deoxy-D-manno-octulosonate <=> Diphosphate + CMP-3-deoxy-D-manno-octulosonate (R03351, EC 2.7.7.38). Catalysed by 3-deoxy-manno-octulosonate cytidylyltransferase (CMP-KDO synthetase): RO07_03280.

dTDP-L-Rha biosynthesis, Glc-1P => dTDP-L-Rha (module M00793, complete in this genome):
(1) D-Glucose 1-phosphate => dTDP-glucose. dTTP + D-Glucose 1-phosphate <=> Diphosphate + dTDP-glucose (R02328, EC 2.7.7.24). Catalysed by glucose-1-phosphate thymidylyltransferase: RO07_02695.
(2) dTDP-glucose => dTDP-4-oxo-6-deoxy-D-glucose. dTDP-glucose <=> dTDP-4-oxo-6-deoxy-D-glucose + H2O (R06513, EC 4.2.1.46). Catalysed by dTDP-glucose 4,6-dehydratase: RO07_02700.
(3) dTDP-4-oxo-6-deoxy-D-glucose <=> dTDP-4-dehydro-beta-L-rhamnose (R06514, EC 5.1.3.13). Catalysed by dTDP-4-dehydrorhamnose 3,5-epimerase: RO07_02690.
(4) dTDP-4-dehydro-beta-L-rhamnose => dTDP-L-rhamnose. dTDP-L-rhamnose + NADP+ <=> dTDP-4-dehydro-beta-L-rhamnose + NADPH + H+ (R02777, EC 1.1.1.133). Catalysed by dTDP-4-dehydrorhamnose reductase: RO07_19125.

UDP-GalNAcA biosynthesis, UDP-GlcNAc => UDP-GalNAcA (module M01036, complete in this genome):
(1) UDP-N-acetyl-alpha-D-glucosamine => UDP-N-acetyl-2-amino-2-deoxy-D-glucuronate. UDP-N-acetyl-alpha-D-glucosamine + 2 NAD+ + H2O <=> UDP-N-acetyl-2-amino-2-deoxy-D-glucuronate + 2 NADH + 2 H+ (R00421, EC 1.1.1.136). Catalysed by UDP-N-acetyl-D-glucosamine/UDP-N-acetyl-D-galactosamine dehydrogenase: RO07_07455.
(2) UDP-N-acetyl-2-amino-2-deoxy-D-glucuronate <=> UDP-N-acetyl-D-galactosaminuronic acid (R08706, EC 5.1.3.45). Catalysed by UDP-N-acetylglucosamine/UDP-N-acetyl-alpha-D-glucosaminouronate 4-epimerase: RO07_07450.
(3) From the substrate of step 1: UDP-N-acetyl-alpha-D-glucosamine <=> UDP-N-acetyl-D-galactosamine (R00418, EC 5.1.3.7). Catalysed by UDP-N-acetylglucosamine/UDP-N-acetyl-alpha-D-glucosaminouronate 4-epimerase: RO07_07450.
(4) UDP-N-acetyl-D-galactosamine => UDP-N-acetyl-D-galactosaminuronic acid. UDP-N-acetyl-D-galactosamine + 2 NAD+ + H2O <=> UDP-N-acetyl-D-galactosaminuronic acid + 2 NADH + 2 H+ (R06894, EC 1.1.1.-). Catalysed by UDP-N-acetyl-D-glucosamine/UDP-N-acetyl-D-galactosamine dehydrogenase: RO07_07455.

Und-P-alpha-L-Ara4N biosynthesis, UDP-Glc => UDP-L-Ara4FN => Und-P-alpha-L-Ara4N (module M00761, partly present):
(1) UDP-glucose => UDP-glucuronate. UDP-glucose + H2O + 2 NAD+ <=> UDP-glucuronate + 2 NADH + 2 H+ (R00286, EC 1.1.1.22). Catalysed by UDPglucose 6-dehydrogenase: RO07_15115.
(2) UDP-glucuronate => UDP-L-Ara4O. Reaction R07658. No gene is listed for this step.
(3) UDP-L-Ara4O => UDP-L-Ara4N. Reaction R07659. No gene is listed for this step.
(4) UDP-L-Ara4N => UDP-L-Ara4FN. Reaction R07660. No gene is listed for this step.
(5) UDP-L-Ara4FN => Undecaprenyl phosphate alpha-L-Ara4FN. UDP-L-Ara4FN + di-trans,poly-cis-Undecaprenyl phosphate <=> Undecaprenyl phosphate alpha-L-Ara4FN + UDP (R07661, EC 2.4.2.53). Catalysed by undecaprenyl-phosphate 4-deoxy-4-formamido-L-arabinose transferase: RO07_19555.
(6) Undecaprenyl phosphate alpha-L-Ara4FN => Undecaprenyl phosphate alpha-L-Ara4N. Undecaprenyl phosphate alpha-L-Ara4FN + H2O <=> Undecaprenyl phosphate alpha-L-Ara4N + Formate (R07662, EC 3.5.1.-). Catalysed by undecaprenyl phosphate-alpha-L-ara4FN deformylase: RO07_19540.

GDP-DDmanHep biosynthesis, sedoheptulose-7P => GDP-DDmanHep (module M01028, partly present):
(1) Sedoheptulose 7-phosphate <=> D-glycero-alpha-D-manno-Heptose 7-phosphate (R09769, EC 5.3.1.28). Catalysed by D-sedoheptulose 7-phosphate isomerase: RO07_07540.
(2) D-glycero-alpha-D-manno-Heptose 7-phosphate => D-glycero-alpha-D-manno-Heptose 1,7-bisphosphate. Reaction R09770. No gene is listed for this step.
(3) D-glycero-alpha-D-manno-Heptose 1,7-bisphosphate => D-glycero-alpha-D-manno-Heptose 1-phosphate. D-glycero-alpha-D-manno-Heptose 1,7-bisphosphate + H2O <=> D-glycero-alpha-D-manno-Heptose 1-phosphate + Orthophosphate (R09771, EC 3.1.3.83). Catalysed by D-glycero-D-manno-heptose 1,7-bisphosphate phosphatase: RO07_05120, RO07_21345.
(4) D-glycero-alpha-D-manno-Heptose 1-phosphate => GDP-D-glycero-alpha-D-manno-heptose. Reaction R09772. No gene is listed for this step.

Further reactions:
* CDP-4-dehydro-6-deoxy-D-glucose => CDP-4-dehydro-3,6-dideoxy-D-glucose. CDP-4-dehydro-3,6-dideoxy-D-glucose + NAD+ + H2O <=> CDP-4-dehydro-6-deoxy-D-glucose + NADH + H+ (R03391, EC 1.17.1.1). Catalysed by CDP-4-dehydro-6-deoxyglucose reductase, E3: RO07_03010, RO07_16280, RO07_25030.
* CDP-4-dehydro-6-deoxy-D-glucose => CDP-4-dehydro-3,6-dideoxy-D-glucose. CDP-4-dehydro-3,6-dideoxy-D-glucose + NADP+ + H2O <=> CDP-4-dehydro-6-deoxy-D-glucose + NADPH + H+ (R03392, EC 1.17.1.1). Catalysed by CDP-4-dehydro-6-deoxyglucose reductase, E3: RO07_03010, RO07_16280, RO07_25030.
* UDP-N-acetyl-alpha-D-glucosamine <=> UDP-N-acetyl-D-mannosamine (R00420, EC 5.1.3.14). Catalysed by UDP-N-acetylglucosamine 2-epimerase (non-hydrolysing): RO07_06140.
* D-Mannose 1-phosphate <=> GDP-mannose. GTP + D-Mannose 1-phosphate <=> Diphosphate + GDP-mannose (R00885, EC 2.7.7.13). Catalysed by mannose-1-phosphate guanylyltransferase / mannose-6-phosphate isomerase: RO07_06315.
* D-Glucose 1-phosphate <=> UDP-glucose. UTP + D-Glucose 1-phosphate <=> Diphosphate + UDP-glucose (R00289, EC 2.7.7.9). Catalysed by UTP--glucose-1-phosphate uridylyltransferase: RO07_24630.
* N-Acetyl-alpha-D-glucosamine 1-phosphate => UDP-N-acetyl-alpha-D-glucosamine. UTP + N-Acetyl-alpha-D-glucosamine 1-phosphate <=> Diphosphate + UDP-N-acetyl-alpha-D-glucosamine (R00416, EC 2.7.7.23). Catalysed by bifunctional UDP-N-acetylglucosamine pyrophosphorylase / glucosamine-1-phosphate N-acetyltransferase: RO07_09950.

Compounds on the reference map, across all species:
UDP-glucose; UDP-N-acetyl-alpha-D-glucosamine; GDP-mannose; D-Glucose 1-phosphate; CMP-N-acetylneuraminate; UDP-glucuronate; D-Ribulose 5-phosphate; UDP-N-acetyl-D-galactosamine; N-Acetylneuraminate; D-Mannose 6-phosphate; GDP-L-fucose; CDP-glucose; D-Mannose 1-phosphate; N-Acetyl-D-mannosamine; dTDP-4-dehydro-beta-L-rhamnose; dTDP-glucose; Ferricytochrome b5; Ferrocytochrome b5; D-Arabinose 5-phosphate; UDP-N-acetyl-D-mannosamine; 3-Deoxy-D-manno-octulosonate; CDP-4-dehydro-6-deoxy-D-glucose; GDP-4-dehydro-6-deoxy-D-mannose; CDP-abequose; UDP-L-rhamnose; UDP-L-iduronate; GDP-6-deoxy-D-talose; GDP-6-deoxy-D-mannose; dTDP-6-deoxy-beta-L-talose; dTDP-L-rhamnose; N-Glycoloyl-neuraminate; CDP-3,6-dideoxy-D-glucose; CDP-3,6-dideoxy-D-mannose; CMP-N-glycoloylneuraminate; UDP-4-dehydro-6-deoxy-D-glucose; CMP-3-deoxy-D-manno-octulosonate; N-Acetyl-D-mannosamine 6-phosphate; dTDP-4-amino-4,6-dideoxy-D-glucose; CDP-4-dehydro-3,6-dideoxy-D-glucose; dTDP-4-amino-4,6-dideoxy-D-galactose; 3-Deoxy-D-manno-octulosonate 8-phosphate; N-Acetyl-alpha-D-glucosamine 1-phosphate; UDP-N-acetyl-2-amino-2-deoxy-D-glucuronate; UDP-2-acetamido-4-dehydro-2,6-dideoxyglucose; UDP-2-acetamido-4-amino-2,4,6-trideoxy-alpha-D-glucose; Sedoheptulose 7-phosphate; dTDP-4-acetamido-4,6-dideoxy-D-glucose; UDP-N-acetyl-D-mannosaminouronate; N-Acetylneuraminate 9-phosphate; ADP-D-glycero-beta-D-manno-heptose; ADP-L-glycero-beta-D-manno-heptose; dTDP-D-fucose; D-glycero-beta-D-manno-Heptose 7-phosphate; D-glycero-beta-D-manno-Heptose 1-phosphate; D-glycero-beta-D-manno-Heptose 1,7-bisphosphate; dTDP-4-oxo-6-deoxy-D-glucose; dTDP-3-oxo-6-deoxy-D-glucose; dTDP-3-amino-3,6-dideoxy-D-glucose; UDP-N-acetyl-D-galactosaminuronic acid; UDP-L-Ara4N; UDP-L-Ara4FN; UDP-L-Ara4O; Undecaprenyl phosphate alpha-L-Ara4FN; Undecaprenyl phosphate alpha-L-Ara4N; CDP-4-dehydro-3,6-dideoxy-D-glucose epimer; CDP-ascarylose; UDP-4-keto-rhamnose; UDP-2,3-diacetamido-2,3-dideoxy-alpha-D-glucuronate; UDP-2,3-diacetamido-2,3-dideoxy-alpha-D-mannuronate; UDP-2-acetamido-2,6-dideoxy-beta-L-arabino-hexos-4-ulose; D-glycero-alpha-D-manno-Heptose 7-phosphate; D-glycero-alpha-D-manno-Heptose 1,7-bisphosphate; D-glycero-alpha-D-manno-Heptose 1-phosphate; GDP-D-glycero-alpha-D-manno-heptose; dTDP-3-amino-3,6-dideoxy-alpha-D-galactopyranose; dTDP-3-dehydro-6-deoxy-alpha-D-galactopyranose; UDP-4-amino-4,6-dideoxy-N-acetyl-beta-L-altrosamine; UDP-2,4-bis(acetamido)-2,4,6-trideoxy-beta-L-altropyranose; 2,4-Bis(acetamido)-2,4,6-trideoxy-beta-L-altropyranose; Pseudaminic acid; CMP-pseudaminic acid; dTDP-3-acetamido-3,6-dideoxy-alpha-D-galactopyranose; UDP-N,N'-diacetylbacillosamine; UDP-2-acetamido-3-amino-2,3-dideoxy-alpha-D-glucuronate; UDP-2-acetamido-2-deoxy-alpha-D-ribo-hex-3-uluronate; dTDP-4-acetamido-4,6-dideoxy-alpha-D-galactose; N,N'-Diacetyllegionaminate; CMP-N,N'-diacetyllegionaminate; 2,4-Diacetamido-2,4,6-trideoxy-D-mannopyranose; GDP-4-dehydro-3,6-dideoxy-alpha-D-mannose; GDP-beta-L-colitose; GDP-4-amino-4,6-dideoxy-alpha-D-mannose; GDP-4-acetamido-4,6-dideoxy-alpha-D-mannose; dTDP-alpha-D-fucofuranose; UDP-2-acetamido-2,6-dideoxy-beta-L-talose; UDP-2-acetamido-2,6-dideoxy-beta-L-lyxo-4-hexulose; UDP-N-acetyl-beta-L-fucosamine; 3-Deoxy-D-glycero-D-galacto-non-2-ulopyranosonate; 3-Deoxy-D-glycero-D-galacto-non-2-ulopyranosonate 9-phosphate; CMP-3-deoxy-D-glycero-D-galacto-non-2-ulopyranosonate; UDP-2-acetamido-2-deoxy-alpha-D-galacturonamide; UDP-2,3-dideoxy-2-acetamido-3-acetamidino-alpha-D-mannuronic acid; UDP-2-acetamido-4-(D-alanylamino)-2,4,6-trideoxy-alpha-D-glucopyranose; UDP-2-acetamido-4-(D-alanylamino)-2,4,6-trideoxy-alpha-D-mannopyranose; 2-Acetamido-4-(D-alanylamino)-2,4,6-trideoxy-D-mannopyranose; 5-N-Acetyl-7-N-(D-alanyl)-legionaminic acid; CMP-5-N-acetyl-7-N-(D-alanyl)-legionaminic acid; UDP-2,4-diacetamido-2,4,6-trideoxy-beta-L-idose; UDP-2,4-diacetamido-2,4,6-trideoxy-beta-L-gulose; 2,4-Diacetamido-2,4,6-trideoxy-beta-L-gulose; 5,7-Diacetamido-3,5,7,9-tetradeoxy-L-glycero-D-galacto-non-2-ulosonic acid; CMP-5,7-diacetamido-3,5,7,9-tetradeoxy-L-glycero-D-galacto-non-2-ulosonic acid; dTDP-3-acetamido-3,6-dideoxy-alpha-D-glucose; UDP-2-acetamido-2,6-dideoxy-alpha-D-galactose; UDP-2-acetamido-2,6-dideoxy-alpha-D-glucose; UDP-2,6-dideoxy-2-acetamidino-beta-L-galactose; UDP-4-amino-4,6-dideoxy-N-acetyl-beta-L-idosamine; GDP-N-formyl-alpha-D-perosamine; UDP-2-acetamido-4-amino-2,4,6-trideoxy-D-galactose; UDP-2-acetamido-2-deoxy-L-altruronic acid; UDP-N-acetyl-alpha-D-xylosamine; UDP-yelosamine

Modules complete in this genome:
* CMP-KDO biosynthesis, ribulose-5P => CMP-KDO (M00063)
* ADP-LDmanHep biosynthesis, sedoheptulose-7P => ADP-LDmanHep (M00064)
* dTDP-L-Rha biosynthesis, Glc-1P => dTDP-L-Rha (M00793)
* UDP-GalNAcA biosynthesis, UDP-GlcNAc => UDP-GalNAcA (M01036)

Related pathways:
* Pentose phosphate pathway; Fructose and mannose metabolism; Amino sugar and nucleotide sugar metabolism; Lipopolysaccharide biosynthesis
